L-kynurenine degradation in Fusarium flagelliforme

Class: Amino-acid degradation. Proteins placed by automatic annotation (unreviewed entries).

Sub-pathway: L-alanine and anthranilate from L-kynurenine
Step 1 of 1: kynureninase (EC 3.7.1.3). Genes: BNA5 (FIE12Z_5073, A0A395MU23), BNA5 (FIE12Z_2083, A0A395N0R2)
  L-kynurenine + H2O = anthranilate + L-alanine + H(+) [RHEA:16813]
  3-hydroxy-L-kynurenine + H2O = 3-hydroxyanthranilate + L-alanine + H(+) [RHEA:25143]
